MapMan bin: RNA processing > organelle machinery > RNA modification > C-to-U RNA editing > PPR-type RNA editing factor activities > RNA editing factor (CREF7)
Species: Durio zibethinus
Database: MapMan bin assignment (PLAZA 5.0)
Identifier: 16.11.3.3.4.34
Parent bin: RNA processing > organelle machinery > RNA modification > C-to-U RNA editing > PPR-type RNA editing factor activities

Genes assigned to this bin (1):
- Duzib147G0393
